A KEGG organism pathway
Organism: Streptomyces xanthophaeus (Prokaryotes > Bacteria > Actinomycetota > Streptomyces)
Genes are placed on KEGG's reference pathway by orthology. The organism may not use every step.

Genes
  nth (KPP03845_103594): Endonuclease III [K10773; EC 3.2.2.-, 4.2.99.18]
  ung_1 (KPP03845_101237): Uracil-DNA glycosylase [K03648; EC 3.2.2.27]
  ung_2 (KPP03845_101517): Uracil-DNA glycosylase [K03648; EC 3.2.2.27]
  mutY (KPP03845_103477): Adenine DNA glycosylase [K03575; EC 3.2.2.31]
  KPP03845_102032: Putative 3-methyladenine DNA glycosylase [K03652; EC 3.2.2.21]
  fpg1 (KPP03845_105317): Formamidopyrimidine-DNA glycosylase 1 [K10563; EC 3.2.2.23, 4.2.99.18]
  fpg2 (KPP03845_106308): putative formamidopyrimidine-DNA glycosylase-like protein [K10563; EC 3.2.2.23, 4.2.99.18]
  nei1 (KPP03845_102799): Endonuclease 8 1 [K05522; EC 3.2.2.-, 4.2.99.18]
  nei (KPP03845_105453): Endonuclease 8 [K05522; EC 3.2.2.-, 4.2.99.18]
  alkA (KPP03845_105965): putative bifunctional transcriptional activator/DNA repair enzyme AlkA [K13529; EC 3.2.2.21]
  tag (KPP03845_104902): DNA-3-methyladenine glycosylase 1 [K01246; EC 3.2.2.20]
  mug (KPP03845_101477): G/U mismatch-specific DNA glycosylase [K03649; EC 3.2.2.28]
  exoA (KPP03845_103264): Exodeoxyribonuclease [K01142; EC 3.1.11.2]
  xthA (KPP03845_105921): Exodeoxyribonuclease III [K01142; EC 3.1.11.2]
  nfo (KPP03845_102358): putative endonuclease 4 [K01151; EC 3.1.21.2]
  polA_1 (KPP03845_102203): DNA polymerase I [K02335; EC 2.7.7.7]
  ligA_2 (KPP03845_107202): DNA ligase A [K01972; EC 6.5.1.2]
  ligA_1 (KPP03845_105225): DNA ligase A [K01972; EC 6.5.1.2]

This pathway is Base excision repair - Streptomyces xanthophaeus.
KEGG pathway sxt03410
Class: Genetic Information Processing > Replication and repair

Base excision repair (BER) is the predominant DNA damage repair pathway for the processing of small base lesions, derived from oxidation and alkylation damages. BER is normally defined as DNA repair initiated by lesion-specific DNA glycosylases and completed by either of the two sub-pathways: short-patch BER where only one nucleotide is replaced and long-patch BER where 2-13 nucleotides are replaced. Each sub-pathway of BER relies on the formation of protein complexes that assemble at the site of the DNA lesion and facilitate repair in a coordinated fashion. This process of complex formation appears to provide an increase in specificity and efficiency to the BER pathway, thereby facilitating the maintenance of genome integrity by preventing the accumulation of highly toxic repair intermediates.
